TRNA-queuosine biosynthesis in Paenimyroides ummariense

Class: tRNA modification. Proteins placed by automatic annotation (unreviewed entries).

Member: tRNA-guanosine(34) preQ1 transglycosylase (EC 2.4.2.29). Genes: tgt (SAMN05421741_103126, A0A1I4XT54)
  7-aminomethyl-7-carbaguanine + guanosine(34) in tRNA = 7-aminomethyl-7-carbaguanosine(34) in tRNA + guanine [RHEA:24104]
Member: S-adenosylmethionine:tRNA ribosyltransferase-isomerase (EC 2.4.99.17). Genes: queA (SAMN05421741_10869, A0A1I5AJA7)
  7-aminomethyl-7-carbaguanosine(34) in tRNA + S-adenosyl-L-methionine = epoxyqueuosine(34) in tRNA + adenine + L-methionine + 2 H(+) [RHEA:32155]
Member: epoxyqueuosine reductase (EC 1.17.99.6). Genes: queG (SAMN05421741_13816, A0A1I5GBM7)
  epoxyqueuosine(34) in tRNA + AH2 = queuosine(34) in tRNA + A + H2O [RHEA:32159]
